# Arginine biosynthesis - Butyrivibrio fibrisolvens
KEGG pathway bfi00220
Organism: Butyrivibrio fibrisolvens (Prokaryotes > Bacteria > Clostridia > Butyrivibrio)
Genes are placed on KEGG's reference pathway by orthology. The organism may not use every step.
Class: Metabolism > Amino acid metabolism

## Ornithine biosynthesis, glutamate => ornithine (module M00028, complete in this genome)
1) L-Glutamate => N-Acetyl-L-glutamate. Acetyl-CoA + L-Glutamate <=> CoA + N-Acetyl-L-glutamate (R00259, EC 2.3.1.1). Catalysed by glutamate N-acetyltransferase / amino-acid N-acetyltransferase: CIY_21860; N-acetylglutamate synthase: CIY_21870.
2) N-Acetyl-L-glutamate => N-Acetyl-L-glutamate 5-phosphate. ATP + N-Acetyl-L-glutamate <=> ADP + N-Acetyl-L-glutamate 5-phosphate (R02649, EC 2.7.2.8). Catalysed by acetylglutamate kinase: CIY_21850.
3) N-Acetyl-L-glutamate 5-phosphate => N-Acetyl-L-glutamate 5-semialdehyde. N-Acetyl-L-glutamate 5-semialdehyde + Orthophosphate + NADP+ <=> N-Acetyl-L-glutamate 5-phosphate + NADPH + H+ (R03443, EC 1.2.1.38). Catalysed by N-acetyl-gamma-glutamyl-phosphate reductase: CIY_21880.
4) N-Acetyl-L-glutamate 5-semialdehyde => N-Acetylornithine. N-Acetylornithine + 2-Oxoglutarate <=> N-Acetyl-L-glutamate 5-semialdehyde + L-Glutamate (R02283, EC 2.6.1.11). Catalysed by acetylornithine/N-succinyldiaminopimelate aminotransferase: CIY_21840.
5) N-Acetylornithine <=> L-Ornithine. N-Acetylornithine + L-Glutamate <=> L-Ornithine + N-Acetyl-L-glutamate (R02282, EC 2.3.1.35). Catalysed by glutamate N-acetyltransferase / amino-acid N-acetyltransferase: CIY_21860.

## Arginine biosynthesis, ornithine => arginine (module M00844, complete in this genome)
1) Carbamoyl phosphate + L-Ornithine => L-Citrulline. Carbamoyl phosphate + L-Ornithine <=> Orthophosphate + L-Citrulline (R01398, EC 2.1.3.3). Catalysed by ornithine carbamoyltransferase: CIY_28810.
2) L-Citrulline + L-Aspartate => N-(L-Arginino)succinate. ATP + L-Citrulline + L-Aspartate <=> AMP + Diphosphate + N-(L-Arginino)succinate (R01954, EC 6.3.4.5). Catalysed by argininosuccinate synthase: CIY_21890.
3) N-(L-Arginino)succinate => L-Arginine + Fumarate. N-(L-Arginino)succinate <=> Fumarate + L-Arginine (R01086, EC 4.3.2.1). Catalysed by argininosuccinate lyase: CIY_16700.

## Ornithine-ammonia cycle (module M00978, partly present)
1) Ammonia => L-Glutamine. ATP + L-Glutamate + Ammonia <=> ADP + Orthophosphate + L-Glutamine (R00253, EC 6.3.1.2). Catalysed by glutamine synthetase: CIY_02620, CIY_15190, CIY_15220.
2) L-Glutamine => Carbamoyl phosphate. 2 ATP + L-Glutamine + HCO3- + H2O <=> 2 ADP + Orthophosphate + L-Glutamate + Carbamoyl phosphate (R00575, EC 6.3.5.5). Catalysed by carbamoyl-phosphate synthase large subunit: CIY_22920; carbamoyl-phosphate synthase small subunit: CIY_22930.
3) Carbamoyl phosphate => L-Citrulline. Reaction R01398 (CIY_28810), as in step 1 of module M00844.
4) L-Citrulline => N-(L-Arginino)succinate. Reaction R01954 (CIY_21890), as in step 2 of module M00844.
5) N-(L-Arginino)succinate => L-Arginine. Reaction R01086 (CIY_16700), as in step 3 of module M00844.
6) L-Arginine => CO2 + Ammonia. Reaction R13308. No gene is listed for this step.

## Further reactions
- Ammonia <=> Carbamoyl phosphate. ATP + Ammonia + HCO3- <=> ADP + Carbamoyl phosphate + H2O (R00150, EC 2.7.2.2). Catalysed by carbamate kinase: CIY_26230.
- L-Glutamate <=> Ammonia. L-Glutamate + NADP+ + H2O <=> 2-Oxoglutarate + Ammonia + NADPH + H+ (R00248, EC 1.4.1.4). Catalysed by glutamate dehydrogenase (NADP+): CIY_14620.
- L-Glutamine => Ammonia. L-Glutamine + H2O <=> L-Glutamate + Ammonia (R00256, EC 6.3.5.5). Catalysed by carbamoyl-phosphate synthase large subunit: CIY_22920; carbamoyl-phosphate synthase small subunit: CIY_22930.
- 2-Oxoglutarate => L-Glutamate. L-Aspartate + 2-Oxoglutarate <=> Oxaloacetate + L-Glutamate (R00355, EC 2.6.1.1). Catalysed by aspartate aminotransferase: CIY_29840.

## Modules complete in this genome
- Ornithine biosynthesis, glutamate => ornithine (M00028)
- Arginine biosynthesis, ornithine => arginine (M00844)
